Organism: Bacillus zhangzhouensis. Proteins placed by automatic annotation (unreviewed entries).

Sub-pathway: AMP from ADP
Step 1 of 1: adenylate kinase (EC 2.7.4.3). Genes: adk (BA70_05820, A0A081L903)
  AMP + ATP = 2 ADP [RHEA:12973]

Sub-pathway: AMP from adenine
Step 1 of 1: adenine phosphoribosyltransferase (EC 2.4.2.7). Genes: apt (BA70_19795, A0A081LBC0)
  AMP + diphosphate = 5-phospho-alpha-D-ribose 1-diphosphate + adenine [RHEA:16609]

Pathway: AMP biosynthesis via salvage pathway (purine metabolism) in Bacillus zhangzhouensis.
